Glycerophospholipid metabolism in Nocardiopsis gilva YIM 90087

Class: Membrane lipid metabolism. Proteins placed by automatic annotation (unreviewed entries).

Member: glycerol-3-phosphate dehydrogenase [NAD(P)(+)] (EC 1.1.1.94); glycerol-3-phosphate dehydrogenase (NAD(+)) (EC 1.1.1.8). Genes: gpsA (CDO52_22340, A0A223SAL7)
  sn-glycerol 3-phosphate + NAD(+) = dihydroxyacetone phosphate + NADH + H(+) [RHEA:11092]
  sn-glycerol 3-phosphate + NADP(+) = dihydroxyacetone phosphate + NADPH + H(+) [RHEA:11096]
